Organism: Thiorhodococcus drewsii AZ1. Proteins placed by automatic annotation (unreviewed entries).

Member: acyl phosphate:glycerol-3-phosphate acyltransferase (EC 2.3.1.275). Genes: plsY (ThidrDRAFT_2497, G2E2E9)
  an acyl phosphate + sn-glycerol 3-phosphate = a 1-acyl-sn-glycero-3-phosphate + phosphate [RHEA:34075]
Member: phosphate acyltransferase (EC 2.3.1.274). Genes: plsX (ThidrDRAFT_0400, G2DWL1)
  a fatty acyl-[ACP] + phosphate = an acyl phosphate + holo-[ACP] [RHEA:42292]

Pathway: phospholipid metabolism (lipid metabolism) in Thiorhodococcus drewsii AZ1.
